A KEGG organism pathway
Organism: Peterkaempfera bronchialis (Prokaryotes > Bacteria > Actinomycetota > Peterkaempfera)
Projected from a reference pathway through KEGG orthologs, so not all of it need apply to this organism.

Reactions
  2-Hydroxy-5-methyl-1-naphthoate => 2,7-Dihydroxy-5-methyl-1-naphthoate. 2-Hydroxy-5-methyl-1-naphthoate + 2 Reduced ferredoxin + 2 H+ + Oxygen <=> 2,7-Dihydroxy-5-methyl-1-naphthoate + 2 Oxidized ferredoxin + H2O (R10796, EC 1.14.15.31). Catalysed by 2-hydroxy-5-methyl-1-naphthoate 7-hydroxylase: C7M71_026660.
  (S)-beta-Tyrosyl-[pcp] => (S)-3-Chloro-beta-tyrosyl-[pcp]. (S)-beta-Tyrosyl-[pcp] + FADH2 + Cl- + Oxygen + H+ <=> (S)-3-Chloro-beta-tyrosyl-[pcp] + FAD + 2 H2O (R11368, EC 1.14.19.-). Catalysed by flavin reductase: C7M71_007305, C7M71_017000.
  (R)-2-Aza-beta-tyrosyl-[pcp] => (R)-2-Aza-3-chloro-beta-tyrosyl-[pcp]. (R)-2-Aza-beta-tyrosyl-[pcp] + FADH2 + Cl- + Oxygen + H+ <=> (R)-2-Aza-3-chloro-beta-tyrosyl-[pcp] + FAD + 2 H2O (R11393, EC 1.14.19.-). Catalysed by flavin reductase: C7M71_007305, C7M71_017000.
  D-Mannose 1-phosphate <=> NDP-D-mannose (R11429). Catalysed by NDP-mannose synthase: C7M71_011575.
  NDP-D-mannose <=> NDP-4-oxo-6-deoxy-D-mannose (R11430). Catalysed by NDP-hexose 4,6-dehydratase: C7M71_011580.
  NDP-2-amino-4-oxo-2,6-dideoxy-D-galactose <=> NDP-2-amino-2,6-dideoxy-D-galactose (R11433). Catalysed by NDP-hexose 4-ketoreductase: C7M71_019870, C7M71_011570, C7M71_025895.

Name of this pathway: Biosynthesis of enediyne antibiotics - Peterkaempfera bronchialis
KEGG pathway stri01059
Class: Metabolism > Metabolism of terpenoids and polyketides
